Citric Acid Cycle in Chitinophaga costaii A37T2
Subsystem of EMBL GEMs Chitinophaga costaii A37T2, a genome-scale metabolic model of Chitinophaga costaii A37T2. It holds 10 reactions and 13 genes.
The model file names no subsystems; reactions are grouped by the subsystem or pathway that their identifiers have in BiGG, VMH, KEGG or MetaCyc, so a group may be only a fragment of its pathway.

- Citrate <-> Isocitrate in the cytosol. Aconitase (EC 4.2.1.3), encoded by WP_089708205.1.
- Isocitrate + NADP+ <-> 2-Oxoglutarate + CO2 + NADPH in the cytosol. Isocitrate dehydrogenase (NADP) (EC 1.1.1.42), encoded by WP_089711467.1 or WP_089711769.1.
- 2-Oxoglutarate + CoA + NAD+ -> CO2 + NADH + Succinyl-CoA in the cytosol. 2-Oxogluterate dehydrogenase (EC 2.3.1.61), encoded by WP_089710474.1 and WP_089710476.1 and WP_089714668.1.
- ATP + CoA + Succinate <-> ADP + Phosphate + Succinyl-CoA in the cytosol. Succinyl-CoA synthetase (ADP-forming) (EC 6.2.1.5), encoded by WP_089711477.1 and WP_089713781.1.
- 2-Oxoglutarate + H+ -> CO2 + Succinic semialdehyde in the cytosol. 2 oxoglutarate decarboxylase (EC 4.1.1.71), encoded by WP_089710474.1.
- CoA + S Succinyldihydrolipoamide -> Succinyl-CoA + Dihydrolipoamide in the cytosol. Oxoglutarate dehydrogenase (dihydrolipoamide S-succinyltransferase) (EC 2.3.1.61), encoded by WP_089710476.1 or WP_089714975.1.
- Fumarate + H2O <-> L-Malate in the cytosol. Fumarase (EC 4.2.1.2), encoded by WP_089711885.1.
- L-Malate + NAD+ <-> H+ + NADH + Oxaloacetate in the cytosol. Malate dehydrogenase (EC 1.1.1.37), encoded by WP_089708668.1 or WP_089710426.1.
- L-Malate + Ubiquinone-8 -> Oxaloacetate + Ubiquinol-8 in the cytosol. Malate dehydrogenase (ubiquinone 8 as acceptor), encoded by WP_089714931.1.
- L-Malate + Menaquinone 8 -> Menaquinol 8 + Oxaloacetate in the cytosol. Malate dehydrogenase (menaquinone 8 as acceptor), encoded by WP_089714931.1.

Genes: WP_089708205.1, WP_089710476.1, WP_089714975.1, WP_089710474.1, WP_089714668.1, WP_089711885.1, WP_089711467.1, WP_089711769.1, WP_089708668.1, WP_089710426.1, WP_089714931.1, WP_089711477.1, WP_089713781.1